One subsystem of EMBL GEMs Asticcacaulis excentricus CB 48, a genome-scale metabolic model of Asticcacaulis excentricus CB 48: 22 reactions and 20 genes.
The model file names no subsystems; reactions are grouped by the subsystem or pathway that their identifiers have in BiGG, VMH, KEGG or MetaCyc, so a group may be only a fragment of its pathway.

1. Adenylosuccinate synthase, EC 6.3.4.4
   L-Aspartate + GTP + IMP → N6-(1,2-Dicarboxyethyl)-AMP + GDP + 2 H+ + Phosphate  (cytosol)
   Genes: WP_041658609.1

2. Adenylsuccinate lyase, EC 4.3.2.2
   N6-(1,2-Dicarboxyethyl)-AMP ⇌ AMP + Fumarate  (cytosol)
   Genes: WP_013480520.1

3. Adenylosuccinate lyase, EC 4.3.2.2
   (S)-2-[5-Amino-1-(5-phospho-D-ribosyl)imidazole-4-carboxamido]succinate ⇌ 5-Amino-1-(5-Phospho-D-ribosyl)imidazole-4-carboxamide + Fumarate  (cytosol)
   Genes: WP_013480520.1

4. Phosphoribosylaminoimidazolecarboxamide formyltransferase, EC 2.1.2.3
   10-Formyltetrahydrofolate + 5-Amino-1-(5-Phospho-D-ribosyl)imidazole-4-carboxamide ⇌ 5-Formamido-1-(5-phospho-D-ribosyl)imidazole-4-carboxamide + 5,6,7,8-Tetrahydrofolate  (cytosol)
   Genes: WP_013477557.1

5. IMP cyclohydrolase, EC 3.5.4.10
   H2O + IMP ⇌ 5-Formamido-1-(5-phospho-D-ribosyl)imidazole-4-carboxamide  (cytosol)
   Genes: WP_013477557.1

6. Phosphoribosylglycinamide formyltransferase, EC 2.1.2.2
   10-Formyltetrahydrofolate + N1-(5-Phospho-D-ribosyl)glycinamide ⇌ N2-Formyl-N1-(5-phospho-D-ribosyl)glycinamide + H+ + 5,6,7,8-Tetrahydrofolate  (cytosol)
   Genes: WP_013480480.1

7. Phosphoribosylformylglycinamidine synthase, EC 6.3.5.3
   ATP + N2-Formyl-N1-(5-phospho-D-ribosyl)glycinamide + L-Glutamine + H2O → ADP + 2-(Formamido)-N1-(5-phospho-D-ribosyl)acetamidine + L-Glutamate + H+ + Phosphate  (cytosol)
   Genes: WP_013480528.1

8. Phosphoribosylaminoimidazole synthase, EC 6.3.3.1
   ATP + 2-(Formamido)-N1-(5-phospho-D-ribosyl)acetamidine → ADP + 5-amino-1-(5-phospho-D-ribosyl)imidazole + 2 H+ + Phosphate  (cytosol)
   Genes: WP_013480481.1

9. Phosphoribosylaminoimidazole carboxylase, EC 6.3.4.18
   5-amino-1-(5-phospho-D-ribosyl)imidazole + ATP + Bicarbonate → 5-phosphoribosyl-5-carboxyaminoimidazole + ADP + H+ + Phosphate  (cytosol)
   Genes: WP_013480016.1

10. Phosphoribosylaminoimidazole carboxylase (mutase rxn), EC 5.4.99.18
   5-amino-1-(5-phospho-D-ribosyl)imidazole-4-carboxylate ⇌ 5-phosphoribosyl-5-carboxyaminoimidazole  (cytosol)
   Genes: WP_013480015.1

11. Aspartate carbamoyltransferase, EC 2.1.3.2
   L-Aspartate + Carbamoyl phosphate → N-Carbamoyl-L-aspartate + H+ + Phosphate  (cytosol)
   Genes: WP_013480645.1

12. Dihydroorotase, EC 3.5.2.3
   (S)-Dihydroorotate + H2O ⇌ N-Carbamoyl-L-aspartate + H+  (cytosol)
   Genes: WP_013478640.1 or WP_013480647.1

13. CTP synthase (glutamine), EC 6.3.4.2
   ATP + L-Glutamine + H2O + UTP → ADP + CTP + L-Glutamate + 2 H+ + Phosphate  (cytosol)
   Genes: WP_041659555.1

14. Dihydoorotic acid dehydrogenase (quinone8)
   (S)-Dihydroorotate + Ubiquinone-8 → Orotate + Ubiquinol-8  (cytosol)

15. Orotate phosphoribosyltransferase, EC 2.4.2.10
   Orotidine 5'-phosphate + Diphosphate ⇌ Orotate + 5-Phospho-alpha-D-ribose 1-diphosphate  (cytosol)
   Genes: WP_013480426.1

16. Glutamine phosphoribosyldiphosphate amidotransferase, EC 2.4.2.14
   L-Glutamine + H2O + 5-Phospho-alpha-D-ribose 1-diphosphate → L-Glutamate + Diphosphate + 5-Phospho-beta-D-ribosylamine  (cytosol)
   Genes: WP_013480165.1

17. Phosphoribosylglycinamide synthase, EC 6.3.4.13
   ATP + Glycine + 5-Phospho-beta-D-ribosylamine ⇌ ADP + N1-(5-Phospho-D-ribosyl)glycinamide + H+ + Phosphate  (cytosol)
   Genes: WP_013480481.1 or WP_041659698.1

18. IMP dehydrogenase, EC 1.1.1.205
   H2O + IMP + NAD+ → H+ + NADH + Xanthosine 5'-phosphate  (cytosol)
   Genes: WP_013480122.1

19. GMP synthase, EC 6.3.5.2
   ATP + Ammonium + Xanthosine 5'-phosphate → AMP + GMP + 2 H+ + Diphosphate  (cytosol)
   Genes: WP_013478646.1 or WP_013480125.1

20. GMP synthase, EC 6.3.5.2
   ATP + L-Glutamine + H2O + Xanthosine 5'-phosphate → AMP + L-Glutamate + GMP + 2 H+ + Diphosphate  (cytosol)
   Genes: WP_013478646.1 or WP_013480125.1

21. Orotidine-5'-phosphate decarboxylase, EC 4.1.1.23
   H+ + Orotidine 5'-phosphate → CO2 + UMP  (cytosol)
   Genes: WP_013477551.1

22. Phosphoribosylaminoimidazolesuccinocarboxamide synthase, EC 6.3.2.6
   5-amino-1-(5-phospho-D-ribosyl)imidazole-4-carboxylate + L-Aspartate + ATP → (S)-2-[5-Amino-1-(5-phospho-D-ribosyl)imidazole-4-carboxamido]succinate + ADP + H+ + Phosphate  (cytosol)
   Genes: WP_013480524.1

Subsystem: Purine and Pyrimidine Biosynthesis